Organism: Xenopus tropicalis

Receptors in cell-cell communication lists:
- gfra1: listed by ConnectomeDB2025; inferred from the human pair; PMID 9482105, 9883723
- gfra2: listed by ConnectomeDB2025; inferred from the human pair; PMID 9407096
- ncam1: listed by ConnectomeDB2025; inferred from the human pair; PMID 12837245
- ret: listed by ConnectomeDB2025; inferred from the human pair; PMID 14514671, 8674117, 9182803
- sdc3: listed by ConnectomeDB2025; inferred from the human pair; PMID 21200028

Ligand: gdnf